Pathway: Glycine, serine and threonine metabolism - Thermosphaera chiliense
KEGG pathway tcs00260
Organism: Thermosphaera chiliense (Prokaryotes > Archaea > Thermoproteota > Thermosphaera)
The steps and any description are KEGG's general ones. This genome's genes are matched to them by orthology.
Only part of this genome's gene assignments is listed here.
Class: Metabolism > Amino acid metabolism

Glycine cleavage system (module M00621, partly present):
Step 1: Glycine + Lipoylprotein <=> [Protein]-S8-aminomethyldihydrolipoyllysine + CO2 (R03425, EC 1.4.4.2). Catalysed by glycine cleavage system P protein (glycine dehydrogenase) subunit 1: gcvPA (IMZ38_05520).
Step 2: [Protein]-S8-aminomethyldihydrolipoyllysine + Tetrahydrofolate <=> Dihydrolipoylprotein + 5,10-Methylenetetrahydrofolate + Ammonia (R04125, EC 2.1.2.10). Catalysed by glycine cleavage system T protein (aminomethyltransferase): gcvT (IMZ38_05525).
Step 3: Dihydrolipoylprotein => Lipoylprotein. Dihydrolipoylprotein + NAD+ <=> Lipoylprotein + NADH + H+ (R03815, EC 1.8.1.4). Catalysed by dihydrolipoyl dehydrogenase: lpdA (IMZ38_05510).
Step 4: From the substrate of step 2: Glycine + Tetrahydrofolate => Ammonia + 5,10-Methylenetetrahydrofolate. Glycine + Tetrahydrofolate + NAD+ <=> 5,10-Methylenetetrahydrofolate + Ammonia + CO2 + NADH + H+ (R01221, EC 1.4.1.27). Catalysed by glycine cleavage system P protein (glycine dehydrogenase) subunit 1: gcvPA; dihydrolipoyl dehydrogenase: lpdA; glycine cleavage system T protein (aminomethyltransferase): gcvT; glycine cleavage system H protein: gcvH (IMZ38_05535).

Further reactions:
L-Serine => L-Tryptophan. L-Serine + Indoleglycerol phosphate <=> L-Tryptophan + D-Glyceraldehyde 3-phosphate + H2O (R02722, EC 4.2.1.20). Catalysed by tryptophan synthase beta chain: IMZ38_06250.
2-Phospho-D-glycerate <=> 3-Phospho-D-glycerate (R01518, EC 5.4.2.12). Catalysed by 2,3-bisphosphoglycerate-independent phosphoglycerate mutase: apgM (IMZ38_04380).
